KCNJ6: predicted functional interactions
Reactome functional interaction network. Organism: Homo sapiens.

- KCNJ6 has a predicted functional interaction (classifier score) with KCNJ9 (0.96).